A KEGG organism pathway
Organism: Desulfuromonas soudanensis (Prokaryotes > Bacteria > Thermodesulfobacteriota > Desulfuromonas)
The steps and any description are KEGG's general ones. This genome's genes are matched to them by orthology.

Reaction sequence 1:
1. L-Aspartate => 4-Phospho-L-aspartate. ATP + L-Aspartate <=> ADP + 4-Phospho-L-aspartate (R00480, EC 2.7.2.4). Catalysed by aspartate kinase: DSOUD_2789.
2. 4-Phospho-L-aspartate => L-Aspartate 4-semialdehyde. L-Aspartate 4-semialdehyde + Orthophosphate + NADP+ <=> 4-Phospho-L-aspartate + NADPH + H+ (R02291, EC 1.2.1.11). Catalysed by aspartate-semialdehyde dehydrogenase: asd (DSOUD_0788), DSOUD_1351.
3. L-Aspartate 4-semialdehyde => (2S,4S)-4-Hydroxy-2,3,4,5-tetrahydrodipicolinate. L-Aspartate 4-semialdehyde + Pyruvate <=> (2S,4S)-4-Hydroxy-2,3,4,5-tetrahydrodipicolinate + H2O (R10147, EC 4.3.3.7). Catalysed by 4-hydroxy-tetrahydrodipicolinate synthase: dapA (DSOUD_0916).
4. (2S,4S)-4-Hydroxy-2,3,4,5-tetrahydrodipicolinate => 2,3,4,5-Tetrahydrodipicolinate. 2,3,4,5-Tetrahydrodipicolinate + NAD+ + H2O <=> (2S,4S)-4-Hydroxy-2,3,4,5-tetrahydrodipicolinate + NADH + H+ (R04198, EC 1.17.1.8). Catalysed by 4-hydroxy-tetrahydrodipicolinate reductase: dapB (DSOUD_0915). Alternatively: 2,3,4,5-Tetrahydrodipicolinate + NADP+ + H2O <=> (2S,4S)-4-Hydroxy-2,3,4,5-tetrahydrodipicolinate + NADPH + H+ (R04199, EC 1.17.1.8). Catalysed by 4-hydroxy-tetrahydrodipicolinate reductase: dapB.
5. 2,3,4,5-Tetrahydrodipicolinate <=> LL-2,6-Diaminoheptanedioate. LL-2,6-Diaminoheptanedioate + 2-Oxoglutarate <=> 2,3,4,5-Tetrahydrodipicolinate + L-Glutamate + H2O (R07613, EC 2.6.1.83). Catalysed by LL-diaminopimelate aminotransferase: dapL (DSOUD_0914).
6. LL-2,6-Diaminoheptanedioate <=> meso-2,6-Diaminoheptanedioate (R02735, EC 5.1.1.7). Catalysed by diaminopimelate epimerase: dapF (DSOUD_3151).
7. meso-2,6-Diaminoheptanedioate => L-Lysine. meso-2,6-Diaminoheptanedioate <=> L-Lysine + CO2 (R00451, EC 4.1.1.20). Catalysed by diaminopimelate decarboxylase: lysA (DSOUD_0772).

Further reactions:
  N-Succinyl-2-L-amino-6-oxoheptanedioate <=> N-Succinyl-LL-2,6-diaminoheptanedioate. N-Succinyl-LL-2,6-diaminoheptanedioate + 2-Oxoglutarate <=> N-Succinyl-2-L-amino-6-oxoheptanedioate + L-Glutamate (R04475, EC 2.6.1.17). Catalysed by acetylornithine/N-succinyldiaminopimelate aminotransferase: argD (DSOUD_0924).
  meso-2,6-Diaminoheptanedioate => UDP-N-acetylmuramoyl-L-alanyl-gamma-D-glutamyl-meso-2,6-diaminopimelate. ATP + UDP-N-acetylmuramoyl-L-alanyl-D-glutamate + meso-2,6-Diaminoheptanedioate <=> ADP + Orthophosphate + UDP-N-acetylmuramoyl-L-alanyl-gamma-D-glutamyl-meso-2,6-diaminopimelate (R02788, EC 6.3.2.13). Catalysed by UDP-N-acetylmuramoyl-L-alanyl-D-glutamate--2,6-diaminopimelate ligase: murE (DSOUD_2929).
  UDP-N-acetylmuramoyl-L-alanyl-gamma-D-glutamyl-meso-2,6-diaminopimelate => UDP-N-acetylmuramoyl-L-alanyl-D-glutamyl-6-carboxy-L-lysyl-D-alanyl-D-alanine. ATP + UDP-N-acetylmuramoyl-L-alanyl-gamma-D-glutamyl-meso-2,6-diaminopimelate + D-Alanyl-D-alanine <=> ADP + Orthophosphate + UDP-N-acetylmuramoyl-L-alanyl-D-glutamyl-6-carboxy-L-lysyl-D-alanyl-D-alanine (R04617, EC 6.3.2.10). Catalysed by UDP-N-acetylmuramoyl-tripeptide--D-alanyl-D-alanine ligase: murF (DSOUD_2928).
  L-Homoserine <=> L-Aspartate 4-semialdehyde. L-Homoserine + NAD+ <=> L-Aspartate 4-semialdehyde + NADH + H+ (R01773, EC 1.1.1.3). Catalysed by homoserine dehydrogenase: hom (DSOUD_2019).
  L-Homoserine <=> L-Aspartate 4-semialdehyde. L-Homoserine + NADP+ <=> L-Aspartate 4-semialdehyde + NADPH + H+ (R01775, EC 1.1.1.3). Catalysed by homoserine dehydrogenase: hom.

Name of this pathway: Lysine biosynthesis - Desulfuromonas soudanensis
KEGG pathway des00300
Class: Metabolism > Amino acid metabolism

Modules complete in this genome:
  Lysine biosynthesis, DAP aminotransferase pathway, aspartate => lysine (M00527)
